D-alanine biosynthesis in Faecalibacterium duncaniae

Class: Amino-acid biosynthesis. Proteins placed by automatic annotation (unreviewed entries).

Sub-pathway: D-alanine from L-alanine
Step 1 of 1: alanine racemase (EC 5.1.1.1). Genes: alr (FAEPRAA2165_00610, C7H2W2)
  L-alanine = D-alanine [RHEA:20249]
